Pantothenate/CoA biosynthesis in Candidatus Fokinia solitaria

Genome GCF_003072485.1 (Alphaproteobacteria); 2 of 13 orthologous groups present.

- CoaBC, Phosphopantothenoylcysteine synthetase (COG0452; EC 4.1.1.36;EC 6.3.2.5): Fsol_RS00755 (WP_233485217.1, 398 aa)
  N-[(R)-4-phosphopantothenoyl]-L-cysteine + H(+) = (R)-4'-phosphopantetheine + CO2; (R)-4'-phosphopantothenate + L-cysteine + CTP = N-[(R)-4-phosphopantothenoyl]-L-cysteine + CMP + diphosphate + H(+)
- CoaD, Phosphopantetheine adenylyltransferase (COG0669; EC 2.7.7.3): Fsol_RS00940 (WP_108673038.1, 163 aa)
  (R)-4'-phosphopantetheine + ATP + H(+) = 3'-dephospho-CoA + diphosphate
Not found in this genome: PanB (COG0413), PanE (COG1893), PanD (COG0853), GadA (COG0076), PanC (COG0414), aPPS (COG1701), CoaA (COG1072), PanK (COG5146), PoK (COG1829), CAB4 (COG1019), CoaE (COG0237)
